# Biosynthesis of vancomycin group antibiotics - Weissella diestrammenae
KEGG pathway wdi01055
Organism: Weissella diestrammenae (Prokaryotes > Bacteria > Bacilli > Weissella)
Projected from a reference pathway through KEGG orthologs, so not all of it need apply to this organism.
Class: Metabolism > Metabolism of terpenoids and polyketides

Reactions:
* dTDP-glucose => dTDP-4-oxo-6-deoxy-D-glucose. dTDP-glucose <=> dTDP-4-oxo-6-deoxy-D-glucose + H2O (R06513, EC 4.2.1.46). Catalysed by dTDP-glucose 4,6-dehydratase: rfbB (H9L19_07460).
* dTDP-4-oxo-6-deoxy-D-glucose => dTDP-3,4-dioxo-2,6-dideoxy-D-glucose. dTDP-4-oxo-6-deoxy-D-glucose <=> dTDP-3,4-dioxo-2,6-dideoxy-D-glucose + H2O (R05518, EC 4.2.1.159). Catalysed by dTDP-4-dehydro-6-deoxy-alpha-D-glucopyranose 2,3-dehydratase: H9L19_07475.
